Organism: Paracoccidioides lutzii. Proteins placed by automatic annotation (unreviewed entries).

Sub-pathway: CO(2) and NH(3) from urea (urease route)
Step 1 of 1: urease (EC 3.5.1.5). Genes: PAAG_00954 (C1GR09)
  urea + 2 H2O + H(+) = hydrogencarbonate + 2 NH4(+) [RHEA:20557]

Pathway: urea degradation (nitrogen metabolism) in Paracoccidioides lutzii.
